Histidine metabolism in Xanthomonas phaseoli pv. manihotis str. CIO151
Subsystem of Xam_rpfCGH_CSM_DEGs_workspace (davidoctaviobotero/Xpm_metabolic_model), a genome-scale metabolic model of Xanthomonas phaseoli pv. manihotis str. CIO151. It holds 16 reactions and 23 genes.
The model file names no subsystems; reactions are grouped by the subsystem or pathway that their identifiers have in BiGG, VMH, KEGG or MetaCyc, so a group may be only a fragment of its pathway.

reaction | equation | compartment | EC | gene rule | PMID
ATPPRT: ATP phosphoribosyltransferase | ATP C10H12N5O13P3 + 5-Phospho-alpha-D-ribose 1-diphosphate -> Diphosphate + 1-(5-Phosphoribosyl)-ATP | cytosol | 2.4.2.17 | 1185660.4.peg.1872 | -
PRADPh: Phosphoribosyl-ATP diphosphatase, chloroplast | H2O + 1-(5-Phosphoribosyl)-ATP -> H+ + Diphosphate + 1-(5-Phosphoribosyl)-AMP | cytosol | 3.6.1.31 | 1185660.4.peg.1879 and 1185660.4.peg.1879 | -
PRACHh: Phosphoribosyl-AMP cyclohydrolase, chloroplast | 1-(5-Phosphoribosyl)-5-[(5-phosphoribosylamino)methylideneamino]imidazole-4-carboxamide <-> H2O + 1-(5-Phosphoribosyl)-AMP | cytosol | 3.5.4.19 | (1185660.4.peg.1879 and 1185660.4.peg.1879) or 1185660.4.peg.2465 | -
HDC: Histidine decarboxylase | H+ + L-Histidine <-> CO2 + Histamine extracellular | cytosol | 4.1.1.22, 4.1.1.28 | 1185660.4.peg.850 | -
HDH: Histidinol dehydrogenase, cytosol | 3 H+ + 2 NADH + L-Histidine <-> 2 NAD+ + H2O + L-Histidinol | cytosol | 1.1.1.23 | 1185660.4.peg.1873 | -
HISDr: Histidase r | L-Histidine -> Ammonium + Urocanate C6H5N2O2 | cytosol | 4.3.1.3 | 1185660.4.peg.1498 | -
URCN: Urocanase | H2O + Urocanate C6H5N2O2 <-> 4iz5pp | cytosol | 4.2.1.49 | 1185660.4.peg.1496 | -
IZPN: Imidazolonepropionase | H2O + 4iz5pp -> N-Formimidoyl-L-glutamate | cytosol | 3.5.2, 3.5.2.7 | 1185660.4.peg.1499 or 1185660.4.peg.3883 | -
HISTP: Histidinol-phosphatase | H2O + L-Histidinol phosphate -> Phosphate + L-Histidinol | cytosol | 3.1.3.15 | 1185660.4.peg.1875 | -
IMACTD: Imidazole acetaldeyde dehydrogenase | NAD+ + H2O + Imidazole-4-acetaldehyde -> 2 H+ + NADH + Imidazole-4-acetate | cytosol | 1.2.1.3 | 1185660.4.peg.4081 or 1185660.4.peg.4079 or 1185660.4.peg.4080 or 1185660.4.peg.911 | -
NFORGLUAH: N-Formyl-L-glutamate amidohydrolase | H2O + N-Formyl-L-glutamate <-> L-Glutamate + Formate | cytosol | 3.5.1.68 | 1185660.4.peg.1497 | -
FGLU: Formimidoylglutamase | L-Glutamate + foam -> H2O + N-Formimidoyl-L-glutamate | cytosol | 3.5.3.8 | 1185660.4.peg.495 | -
PRICIh: 1-(5-phosphoribosyl)-5-[(5-phosphoribosylamino)methylideneamino]imidazole-4-carboxamide isomerase, chloroplast | 1-(5-Phosphoribosyl)-5-[(5-phosphoribosylamino)methylideneamino]imidazole-4-carboxamide <-> 5-[(5-phospho-1-deoxyribulos-1-ylamino)methylideneamino]-1-(5-phosphoribosyl)imidazole-4-carboxamide | cytosol | 5.3.1.16 | 1185660.4.peg.1877 | -
IG3PS: Imidazole-glycerol-3-phosphate synthase | L-Glutamine + 5-[(5-phospho-1-deoxyribulos-1-ylamino)methylideneamino]-1-(5-phosphoribosyl)imidazole-4-carboxamide -> H+ + L-Glutamate + 5-Amino-1-(5-Phospho-D-ribosyl)imidazole-4-carboxamide + D-erythro-1-(Imidazol-4-yl)glycerol 3-phosphate | cytosol | 2.4.2.-, 4.1.3.-, 4.3.2. | (1185660.4.peg.1876 and 1185660.4.peg.1878) or 1185660.4.peg.706 | -
IGPDH: Imidazoleglycerol-phosphate dehydratase | D-erythro-1-(Imidazol-4-yl)glycerol 3-phosphate -> H2O + 3-(Imidazol-4-yl)-2-oxopropyl phosphate | cytosol | 4.2.1.19 | 1185660.4.peg.1875 or (1185660.4.peg.4405 or 1185660.4.peg.3491) | -
PRPPS: Phosphoribosylpyrophosphate synthetase | H+ + 5-Phospho-alpha-D-ribose 1-diphosphate + AMP C10H12N5O7P <-> ATP C10H12N5O13P3 + Alpha-D-Ribose 5-phosphate | cytosol | 2.7.6.1 | 1185660.4.peg.978 | -

Genes: 1185660.4.peg.1872, 1185660.4.peg.495, 1185660.4.peg.850, 1185660.4.peg.1873, 1185660.4.peg.1498, 1185660.4.peg.1875, 1185660.4.peg.1876, 1185660.4.peg.1878, 1185660.4.peg.706, 1185660.4.peg.4405, 1185660.4.peg.3491, 1185660.4.peg.4081, 1185660.4.peg.4079, 1185660.4.peg.4080, 1185660.4.peg.911, 1185660.4.peg.1499, 1185660.4.peg.3883, 1185660.4.peg.1497, 1185660.4.peg.1879, 1185660.4.peg.2465, 1185660.4.peg.1877, 1185660.4.peg.978, 1185660.4.peg.1496